Axon guidance - Rousettus aegyptiacus (Egyptian rousette)
KEGG pathway ray04360
Organism: Rousettus aegyptiacus (Egyptian rousette) (Eukaryotes > Animals > Mammals > Chiroptera)
The steps and any description are KEGG's general ones. This genome's genes are matched to them by orthology.
Class: Organismal Systems > Development and regeneration

[Interactions and regulation (reference wiring, genes placed by orthology)]
NTNG1 binds LRRC4C.
NTN1 activates DCC/107504305 [DCC] and the complex of DCC/107504305 [DCC] + UNC5D group (UNC5D, UNC5C, UNC5A, UNC5B).
DCC/107504305 [DCC] activates PLCG1/PLCG2.
DCC/107504305 [DCC] activates PTK2 by phosphorylation.
DCC/107504305 [DCC] binds NCK1.
NCK1 binds PAK1 group (PAK1, PAK2, PAK3, PAK4, PAK5, PAK6).
PTK2 activates FYN and SRC.
SRC activates RAC1/RAC2/RAC3 and CDC42.
CDC42 activates PAK1 group and ABLIM2/ABLIM1/ABLIM3.
RAC1/RAC2/RAC3 activates PAK1 group and ABLIM2/ABLIM1/ABLIM3.
FYN activates RAC1/RAC2/RAC3 and CDC42.
FYN inhibits RHOA.
RHOA activates ROCK1/ROCK2.
PLCG1/PLCG2 indirectly activates Calcium cation.
Calcium cation activates PPP3CC group (PPP3CC, PPP3CB, PPP3CA, PPP3R2, PPP3R1).
PPP3CC group activates NFATC2 group (NFATC2, NFATC3, NFATC4, 107498687 [NFATC2]) by dephosphorylation.
NTNG2 binds LRRC4.
RGMA activates NEO1.
NEO1 activates PTK2.
NEO1 binds ARHGEF12.
PTK2 indirectly activates RHOA.
ROCK1/ROCK2 activates MYL5 group (MYL5, MYL9, 107516865 [MYL12], 107516877 [MYL12]) by phosphorylation.
PTK2 activates DCC/107504305 [DCC] and UNC5D group by phosphorylation.
UNC5D group binds PTPN11/107510717 [PTPN11].
SRC activates DCC/107504305 [DCC] and UNC5D group by phosphorylation.
EFNA5 group (EFNA5, EFNA2, EFNA1, EFNA3, EFNA4) activates RASA1, FYN and EPHA1 group (EPHA1, EPHA2, EPHA3, EPHA4, EPHA5, EPHA6, EPHA7, EPHA8).
EPHA1 group activates ABL1, RASA1 and NGEF.
NGEF activates RHOA.
NGEF inhibits RAC1/RAC2/RAC3 and CDC42.
RASA1 inhibits HRAS/KRAS/NRAS.
HRAS/KRAS/NRAS indirectly activates MAPK1/MAPK3.
ABL1 activates ENAH/107517100 [ENAH].
EFNB2/EFNB3/EFNB1 activates NCK2 and EPHB1 group (EPHB1, EPHB2, EPHB3, EPHB4, EPHB6).
EFNB2/EFNB3/EFNB1 binds RGS3.
RGS3 inhibits GNAI2/GNAI3/GNAI1.
NCK2 activates PTK2.
EPHB1 group activates ABL1, RASA1 and NGEF.
CXCL12 activates CXCR4.
CXCR4 activates GNAI2/GNAI3/GNAI1.
SLIT1 activates ROBO2 and ROBO1.
ROBO1 activates SRGAP2 group (SRGAP2, SRGAP3, SRGAP1, 107505428 [SRGAP]) and the complex of NCK2 + PAK1 group.
The complex of NCK2 + PAK1 group activates RAC1/RAC2/RAC3.
SRGAP2 group inhibits CDC42.
ROBO2 activates SRGAP2 group and the complex of NCK2 + PAK1 group.
SLIT2 activates ROBO2 and ROBO1.
ROBO3 inhibits ROBO1.
ABL1 activates ENAH/107517100 [ENAH], ROBO2 and ROBO1 by phosphorylation.
PAK1 group binds NCK2.
SEMA3G group (SEMA3G, SEMA3D, SEMA3F, SEMA3B, SEMA3C, SEMA3A, SEMA3E) activates NRP1.
L1CAM activates NRP1.
FES activates PLXNA3 group (PLXNA3, PLXNA4, PLXNA2, PLXNA1) and DPYSL2 by phosphorylation.
PLXNA3 group activates RAC1/RAC2/RAC3.
PLXNA3 group binds RND1 and NRP1.
PAK1 group activates LIMK1/LIMK2 by phosphorylation.
LIMK1/LIMK2 inhibits CFL1/CFL2 by phosphorylation.
RND1 inhibits RHOA.
FYN activates PLXNA3 group and CDK5 by phosphorylation.
CDK5 activates DPYSL2 by phosphorylation.
RHOD inhibits RND1.
RHOD binds PLXNA3 group.
GSK3B activates DPYSL2 by phosphorylation.
SEMA4G group (SEMA4G, SEMA4D, SEMA4F, SEMA4C, SEMA4B, SEMA4A) activates PLXNB2/PLXNB3/PLXNB1.
PLXNB2/PLXNB3/PLXNB1 inhibits RAC1/RAC2/RAC3 and RRAS.
PLXNB2/PLXNB3/PLXNB1 binds MET, RND1 and ARHGEF12.
RRAS activates RHOA.
RHOA indirectly activates RAF1.
ARHGEF12 activates RHOA.
RND1 activates RHOA.
SEMA7A activates PLXNC1 and ITGB1.
ITGB1 indirectly activates PTK2.
PTK2 indirectly activates MAPK1/MAPK3.
SHH activates PTCH1 and BOC.
PTCH1 activates SMO.
SMO activates PRKCA.
SMO indirectly activates Calcium cation.
Calcium cation activates PRKCA.
PRKCA activates ILK by phosphorylation.
BOC activates SMO.
SMO indirectly activates FYN/SRC by phosphorylation.
WNT5B/WNT5A activates FZD3 and RYK.
RYK indirectly activates Calcium cation.
Calcium cation activates CAMK2A group (CAMK2A, CAMK2G, CAMK2D, CAMK2B).
FZD3 indirectly activates Calcium cation.
WNT4 activates FZD3.
FZD3 indirectly activates PIK3CB group (PIK3CB, PIK3CA, PIK3CD, PIK3R1, PIK3R2, 107517899 [PIK3R1_2_3]).
PIK3CB group indirectly activates PDPK1.
PDPK1 indirectly activates the complex of PRKCZ + PARD6G/PARD6B/PARD6A + PARD3.
The complex of PRKCZ + PARD6G/PARD6B/PARD6A + PARD3 inhibits GSK3B by phosphorylation.
The complex of BMP7 + GDF7 activates the complex of BMPR1B + BMPR2.
The complex of BMPR1B + BMPR2 activates LIMK1.
LIMK1 inhibits CFL1/CFL2 by phosphorylation.
TRPC1 group (TRPC1, TRPC3, TRPC4, TRPC5, TRPC6) activates BMPR2.
PPP3CC group activates SSH3/SSH2/SSH1.
SSH3/SSH2/SSH1 activates CFL1/CFL2 by dephosphorylation.
PARD3 binds the complex of PRKCZ + PARD6G/PARD6B/PARD6A.

[Genes]
WNT4 (107513057): protein Wnt-4 isoform X1 [K00408]
WNT5B (107500582): protein Wnt-5b isoform X2 [K00444]
WNT5A (107503411): protein Wnt-5a [K00444]
PIK3CB (107513958): phosphatidylinositol 4,5-bisphosphate 3-kinase catalytic subunit beta isoform isoform X1 [K00922; EC 2.7.1.153]
PIK3CA (107517828): phosphatidylinositol 4,5-bisphosphate 3-kinase catalytic subunit alpha isoform [K00922; EC 2.7.1.153]
PIK3CD (107520152): phosphatidylinositol 4,5-bisphosphate 3-kinase catalytic subunit delta isoform isoform X1 [K00922; EC 2.7.1.153]
PLCG1 (107506741): 1-phosphatidylinositol 4,5-bisphosphate phosphodiesterase gamma-1 isoform X1 [K01116; EC 3.1.4.11]
CDK5 (107520296): cyclin-dependent-like kinase 5 isoform X2 [K02090; EC 2.7.11.22]
FZD3 (107510778): frizzled-3 isoform X1 [K02329]
PIK3R1 (107498704): phosphatidylinositol 3-kinase regulatory subunit alpha isoform X1 [K02649]
107517899: phosphoinositide-3-kinase regulatory subunit alpha/beta/delta [K02649]
PIK3R2 (107521668): phosphatidylinositol 3-kinase regulatory subunit beta isoform X1 [K02649]
PRKCA (107510307): protein kinase C alpha type isoform X1 [K02677; EC 2.7.11.13]
HRAS (107507127): GTPase HRas isoform X1 [K02833]
GSK3B (107517741): glycogen synthase kinase-3 beta isoform X1 [K03083; EC 2.7.11.26]
CXCR4 (107511206): C-X-C chemokine receptor type 4 [K04189]
PARD3 (107520741): partitioning defective 3 homolog isoform X1 [K04237]
PPP3CC (107509227): serine/threonine-protein phosphatase 2B catalytic subunit gamma isoform isoform X1 [K04348; EC 3.1.3.16]
PPP3CB (107516843): serine/threonine-protein phosphatase 2B catalytic subunit beta isoform isoform X1 [K04348; EC 3.1.3.16]
PPP3CA (107517885): serine/threonine-protein phosphatase 2B catalytic subunit alpha isoform isoform X3 [K04348; EC 3.1.3.16]
RASA1 (107499531): Ras GTPase-activating protein 1 [K04352]
RAF1 (107519729): RAF proto-oncogene serine/threonine-protein kinase isoform X1 [K04366; EC 2.7.11.1]
MAPK1 (107497830): mitogen-activated protein kinase 1 [K04371; EC 2.7.11.24]
MAPK3 (107515836): mitogen-activated protein kinase 3 isoform X1 [K04371; EC 2.7.11.24]
RAC1 (107515925): ras-related C3 botulinum toxin substrate 1 isoform X2 [K04392]
CDC42 (107513058): cell division control protein 42 homolog isoform X1 [K04393]
PAK1 (107519160): serine/threonine-protein kinase PAK 1 isoform X1 [K04409; EC 2.7.11.1]
PAK2 (107505275): serine/threonine-protein kinase PAK 2 [K04410; EC 2.7.11.1]
RHOA (107513350): transforming protein RhoA [K04513]
ROCK1 (107520580): rho-associated protein kinase 1 isoform X1 [K04514; EC 2.7.11.39]
CAMK2A (107497167): calcium/calmodulin-dependent protein kinase type II subunit alpha isoform X1 [K04515; EC 2.7.11.17]
CAMK2G (107498266): calcium/calmodulin-dependent protein kinase type II subunit gamma isoform X1 [K04515; EC 2.7.11.17]
CAMK2D (107510894): calcium/calmodulin-dependent protein kinase type II subunit delta isoform X1 [K04515; EC 2.7.11.17]
CAMK2B (107512385): calcium/calmodulin-dependent protein kinase type II subunit beta isoform X1 [K04515; EC 2.7.11.17]
GNAI2 (107513376): guanine nucleotide-binding protein G(i) subunit alpha-2 [K04630]
GNAI3 (107516134): guanine nucleotide-binding protein G(i) subunit alpha [K04630]
GNAI1 (107518173): guanine nucleotide-binding protein G(i) subunit alpha-1 [K04630]
BMPR2 (107519367): bone morphogenetic protein receptor type-2 isoform X1 [K04671; EC 2.7.11.30]
TRPC1 (107500840): short transient receptor potential channel 1 isoform X1 [K04964]
TRPC3 (107521156): LOW QUALITY PROTEIN: short transient receptor potential channel 3 [K04966]
TRPC4 (107499368): short transient receptor potential channel 4 isoform X1 [K04967]
TRPC5 (107497737): short transient receptor potential channel 5 [K04968]
TRPC6 (107504646): short transient receptor potential channel 6 isoform X1 [K04969]
MET (107497465): hepatocyte growth factor receptor isoform X1 [K05099; EC 2.7.10.1]
EPHA1 (107516976): ephrin type-A receptor 1 isoform X1 [K05102; EC 2.7.10.1]
EPHA2 (107501839): ephrin type-A receptor 2 isoform X1 [K05103; EC 2.7.10.1]
EPHA3 (107511468): ephrin type-A receptor 3 isoform X1 [K05104; EC 2.7.10.1]
EPHA4 (107516711): ephrin type-A receptor 4 isoform X1 [K05105; EC 2.7.10.1]
EPHA5 (107516578): ephrin type-A receptor 5 isoform X1 [K05106; EC 2.7.10.1]
EPHA6 (107516610): LOW QUALITY PROTEIN: ephrin type-A receptor 6 [K05107; EC 2.7.10.1]
EPHA7 (107505445): ephrin type-A receptor 7 isoform X1 [K05108; EC 2.7.10.1]
EPHA8 (107513060): ephrin type-A receptor 8 isoform X1 [K05109; EC 2.7.10.1]
EPHB1 (107508493): ephrin type-B receptor 1 [K05110; EC 2.7.10.1]
EPHB2 (107513064): ephrin type-B receptor 2 isoform X1 [K05111; EC 2.7.10.1]
EPHB3 (107518256): ephrin type-B receptor 3 isoform X1 [K05112; EC 2.7.10.1]
EPHB4 (107500028): ephrin type-B receptor 4 isoform X1 [K05113; EC 2.7.10.1]
EPHB6 (107516981): LOW QUALITY PROTEIN: ephrin type-B receptor 6 [K05114; EC 2.7.10.1]
RYK (107508440): tyrosine-protein kinase RYK isoform X2 [K05128; EC 2.7.10.1]
EFNA5 (107497396): ephrin-A5 isoform X1 [K05462]
EFNA2 (107500908): LOW QUALITY PROTEIN: ephrin-A2 [K05462]
EFNA1 (107505460): ephrin-A1 [K05462]
EFNA3 (107505461): ephrin-A3 isoform X1 [K05462]
EFNA4 (107505463): ephrin-A4 [K05462]
EFNB2 (107497602): ephrin-B2 [K05463]
EFNB3 (107515688): ephrin-B3 isoform X1 [K05463]
EFNB1 (107517470): ephrin-B1 [K05463]
FYN (107506307): tyrosine-protein kinase Fyn isoform X1 [K05703; EC 2.7.10.2]
SRC (107512598): proto-oncogene tyrosine-protein kinase Src isoform X1 [K05704; EC 2.7.10.2]
ITGB1 (107499295): integrin beta-1 isoform X1 [K05719]
PTK2 (107504408): focal adhesion kinase 1 isoform X1 [K05725; EC 2.7.10.2]
PAK3 (107502306): serine/threonine-protein kinase PAK 3 isoform X1 [K05733; EC 2.7.11.1]
PAK4 (107520962): serine/threonine-protein kinase PAK 4 [K05734; EC 2.7.11.1]
PAK6 (107514462): serine/threonine-protein kinase PAK 6 [K05735; EC 2.7.11.1]
PAK5 (107497004): serine/threonine-protein kinase PAK 5 isoform X2 [K05736; EC 2.7.11.1]
LIMK1 (107502841): LIM domain kinase 1 [K05743; EC 2.7.11.1]
LIMK2 (107521058): LIM domain kinase 2 isoform X1 [K05744; EC 2.7.11.1]
107517100: LOW QUALITY PROTEIN: protein enabled homolog [K05746]
ENAH (107521070): LOW QUALITY PROTEIN: protein enabled homolog [K05746]
CFL1 (107497524): cofilin-1 [K05765]
CFL2 (107514407): cofilin-2 [K05765]
SSH3 (107503754): protein phosphatase Slingshot homolog 3 isoform X1 [K05766; EC 3.1.3.16, 3.1.3.48]
SSH2 (107507753): LOW QUALITY PROTEIN: protein phosphatase Slingshot homolog 2 [K05766; EC 3.1.3.16, 3.1.3.48]
SSH1 (107518399): protein phosphatase Slingshot homolog 1 isoform X1 [K05766; EC 3.1.3.16, 3.1.3.48]
PLCG2 (107521319): 1-phosphatidylinositol 4,5-bisphosphate phosphodiesterase gamma-2 isoform X2 [K05859; EC 3.1.4.11]
PARD6G (107500856): LOW QUALITY PROTEIN: partitioning defective 6 homolog gamma [K06093]
PARD6B (107510342): partitioning defective 6 homolog beta [K06093]
PARD6A (107520321): partitioning defective 6 homolog alpha isoform X1 [K06093]
PTCH1 (107518086): protein patched homolog 1 isoform X1 [K06225]
SMO (107512804): smoothened homolog [K06226]
PPP3R2 (107499586): calcineurin subunit B type 2 [K06268]
PPP3R1 (107506933): calcineurin subunit B type 1 [K06268]
ILK (107504363): integrin-linked protein kinase isoform X1 [K06272; EC 2.7.11.1]
PDPK1 (107498762): 3-phosphoinositide-dependent protein kinase 1 isoform X1 [K06276; EC 2.7.11.1]
SEMA4G (107497793): semaphorin-4G [K06521]
SEMA4D (107499079): semaphorin-4D isoform X1 [K06521]
SEMA4F (107502942): semaphorin-4F isoform X1 [K06521]
SEMA4C (107509967): semaphorin-4C [K06521]
SEMA4B (107514146): semaphorin-4B isoform X1 [K06521]
SEMA4A (107521515): semaphorin-4A isoform X1 [K06521]
SEMA7A (107510543): semaphorin-7A [K06529]
L1CAM (118607823): L1 cell adhesion molecule [K06550]
PLXNC1 (107513435): plexin-C1 isoform X1 [K06572]
ABL1 (107504550): tyrosine-protein kinase ABL1 isoform X1 [K06619; EC 2.7.10.2]
NRP1 (107499293): neuropilin-1 isoform X1 [K06724]
ROBO1 (107502372): roundabout, axon guidance receptor 1 [K06753]
ROBO2 (107512233): LOW QUALITY PROTEIN: roundabout homolog 2 [K06754]
ROBO3 (107498922): roundabout, axon guidance receptor 3 [K06755]
107504305: netrin receptor DCC [K06765]
DCC (107512842): LOW QUALITY PROTEIN: netrin receptor DCC [K06765]
NEO1 (107501087): neogenin [K06766]
PLXNA3 (107499509): plexin A [K06820]
PLXNA4 (107512828): plexin A [K06820]
PLXNA2 (107513500): plexin A [K06820]
PLXNA1 (107518669): plexin A [K06820]
PLXNB2 (107500256): plexin B [K06821]
PLXNB3 (107504699): plexin B [K06821]
PLXNB1 (107513310): plexin B [K06821]
SLIT1 (107520412): slit 1 [K06838]
SLIT2 (107498293): slit 2 [K06839]
SEMA3G (107498579): semaphorin 3 [K06840]
SEMA3D (107502962): semaphorin 3 [K06840]
SEMA3F (107513373): semaphorin 3 [K06840]
SEMA3B (107513377): semaphorin 3 [K06840]
SEMA3C (107518170): semaphorin 3 [K06840]
SEMA3A (107519745): semaphorin 3 [K06840]
SEMA3E (107519747): semaphorin 3 [K06840]
SEMA5B (107518046): semaphorin 5 [K06841]
SEMA5A (107520795): semaphorin 5 [K06841]
SEMA6A (107498154): semaphorin 6 [K06842]
SEMA6C (107499027): semaphorin 6 [K06842]
SEMA6B (107510760): semaphorin 6 [K06842]
SEMA6D (107519961): semaphorin 6 [K06842]
NTN1 (107515657): netrin 1 [K06843]
NTN3 (107506037): netrin 3 [K06844]
NTN4 (107519820): netrin 4 [K06845]
107510717: tyrosine-protein phosphatase non-receptor type 11-like isoform X1 [K07293; EC 3.1.3.48]
PTPN11 (107513271): tyrosine-protein phosphatase non-receptor type 11 isoform X1 [K07293; EC 3.1.3.48]
NCK1 (107513946): cytoplasmic protein NCK1 isoform X1 [K07365]
ABLIM2 (107501213): actin-binding LIM protein [K07520]
ABLIM1 (107511720): actin-binding LIM protein [K07520]
ABLIM3 (107513546): actin-binding LIM protein [K07520]
UNC5D (107502031): netrin receptor unc-5 [K07521]
UNC5C (107510636): netrin receptor unc-5 [K07521]
UNC5A (107517524): netrin receptor unc-5 [K07521]
UNC5B (107519517): netrin receptor unc-5 [K07521]
NTNG1 (107518293): netrin-G1 [K07522]
LRRC4C (107499235): netrin-G1 ligand [K07523]
RGS3 (107500753): regulator of G-protein signalling 3 [K07524]
NGEF (107504997): neuronal guanine nucleotide exchange factor [K07525]
SRGAP2 (107502227): SLIT-ROBO Rho GTPase activating protein [K07526]
SRGAP3 (107505031): SLIT-ROBO Rho GTPase activating protein [K07526]
107505428: SLIT-ROBO Rho GTPase activating protein [K07526]
SRGAP1 (107508217): SLIT-ROBO Rho GTPase activating protein [K07526]
FES (107514135): tyrosine-protein kinase Fes/Fps [K07527; EC 2.7.10.2]
DPYSL2 (107515453): dihydropyrimidinase-related protein 2 [K07528]
RHOD (107503797): Ras homolog gene family, member D [K07530]
RND1 (107514229): Rho family GTPase 1 [K07531]
ARHGEF12 (107513342): rho guanine nucleotide exchange factor 12 [K07532]
KRAS (107497434): GTPase KRas isoform X1 [K07827]
NRAS (107499847): LOW QUALITY PROTEIN: GTPase NRas [K07828]
RRAS (107498824): ras-related protein R-Ras isoform X1 [K07829]
RAC2 (107519267): ras-related C3 botulinum toxin substrate 2 [K07860]
RAC3 (107520254): ras-related C3 botulinum toxin substrate 3 isoform X1 [K07861]
CXCL12 (107517786): stromal cell-derived factor 1 isoform X1 [K10031]
SHH (107518868): sonic hedgehog protein isoform X3 [K11988]
MYL5 (107518021): myosin light chain 5 isoform X1 [K12753]
MYL9 (107512613): myosin regulatory light polypeptide 9 [K12755]
107516865: myosin regulatory light polypeptide 9 isoform X1 [K12757]
107516877: myosin regulatory light chain 12B [K12757]
BMPR1B (107510637): bone morphogenetic protein receptor type-1B isoform X2 [K13578; EC 2.7.11.30]
LRRC4 (107512783): netrin-G2 ligand [K16351]
NTNG2 (107504566): netrin-G2 [K16359]
BMP7 (107500087): bone morphogenetic protein 7 isoform X1 [K16621]
107498687: nuclear factor of activated T-cells, cytoplasmic 2-like isoform X1 [K17332]
NFATC2 (107510349): nuclear factor of activated T-cells, cytoplasmic 2 isoform X1 [K17332]
NFATC3 (107520480): nuclear factor of activated T-cells, cytoplasmic 3 isoform X1 [K17333]
NFATC4 (107498045): nuclear factor of activated T-cells, cytoplasmic 4 isoform X1 [K17334]
ROCK2 (107501194): rho-associated protein kinase 2 isoform X1 [K17388; EC 2.7.11.39]
PRKCZ (107510685): protein kinase C zeta type isoform X1 [K18952; EC 2.7.11.13]
NCK2 (107509617): cytoplasmic protein NCK2 [K19862]
GDF7 (107510822): growth/differentiation factor 7 [K20013]
BOC (107513710): brother of CDO isoform X1 [K20020]
RGMA (107499337): repulsive guidance molecule A [K23096]
